Organism: Glycine max
Source: MapMan bin assignment (PLAZA 5.0)

Genes assigned to this bin (3):
- LOC100306526 (uncharacterized LOC100306526)
- Glyma.04G173800
- LOC102668029 (uncharacterized LOC102668029)

MapMan bin: Cellular respiration > oxidative phosphorylation > ATP synthase complex > assembly > chaperone (ATP11)
Identifier: 2.4.6.3.2
Parent bin: Cellular respiration > oxidative phosphorylation > ATP synthase complex > assembly
